MapMan bin: Secondary metabolism > phenolics > flavonoid biosynthesis > flavonols
Species: Medicago truncatula
Database: MapMan bin assignment (PLAZA 5.0)
Identifier: 9.2.2.6
Parent bin: Secondary metabolism > phenolics > flavonoid biosynthesis
Child terms with annotated genes: Secondary metabolism > phenolics > flavonoid biosynthesis > flavonols > flavonol synthase (4)

Secondary metabolism > phenolics > flavonoid biosynthesis > flavonols > flavonol synthase (4):
Medtr5g059130, Medtr5g059140, Medtr3g072810, Medtr3g072820
